Phytohormone action > strigolactone
Brachypodium distachyon, MapMan bin assignment (PLAZA 5.0)

Identifier: 11.9
Parent bin: Phytohormone action
Child terms with annotated genes: Phytohormone action > strigolactone > biosynthesis (9); Phytohormone action > strigolactone > perception and signal transduction (9)

Phytohormone action > strigolactone > biosynthesis (9):
LOC100841101, LOC100836792, LOC100844860, LOC100845194, LOC100831495, LOC100822197, LOC100831734, LOC100825245, LOC100838931

Phytohormone action > strigolactone > perception and signal transduction (9):
LOC100822561, LOC100825861, LOC100831714, LOC100844688, LOC100835618, LOC100845733, LOC100838396, LOC100837720, LOC100831510
